Organism: Shewanella pealeana ATCC 700345. Proteins placed by automatic annotation (unreviewed entries).

Member: methylenetetrahydrofolate reductase (NADH) (EC 1.5.1.54); methylenetetrahydrofolate reductase [NAD(P)H] (EC 1.5.1.20). Genes: Spea_0562 (A8H003)
  (6S)-5-methyl-5,6,7,8-tetrahydrofolate + NAD(+) = (6R)-5,10-methylene-5,6,7,8-tetrahydrofolate + NADH + H(+) [RHEA:19821]

Pathway: tetrahydrofolate interconversion (one-carbon metabolism) in Shewanella pealeana ATCC 700345.
